One subsystem of Gut microbiome atlas model msp_0451, a genome-scale metabolic model of unclassified Ruminococcus (metagenomic species pangenome msp_0451): 18 reactions.
The model file names no subsystems; reactions are grouped by the subsystem or pathway that their identifiers have in BiGG, VMH, KEGG or MetaCyc, so a group may be only a fragment of its pathway.

reaction | equation | compartment | EC | gene rule | PMID
ATP:L-aspartate 4-phosphotransferase | ATP + L-Aspartate + H+ <=> ADP + 4-Phospho-L-aspartate | cytosol | 2.7.2.4 | - | -
L-Aspartate-4-semialdehyde:NADP+ oxidoreductase (phosphorylating) | NADP + Phosphate + L-Aspartate4-semialdehyde <=> NADPH + 4-Phospho-L-aspartate | cytosol | 1.2.1.11 | - | -
L-O-Phosphoserine phosphohydrolase | H2O + phosphoserine => Phosphate + L-Serine + H+ | cytosol | 3.1.3.3 | - | -
L-serine ammonia-lyase | L-Serine => NH3 + Pyruvate | cytosol | 4.2.1.13, 4.3.1.15, 4.3.1.17, 4.3.1.19 | - | -
5,10-Methylenetetrahydrofolate:glycine hydroxymethyltransferase | H2O + Glycine + 5-10-Methylenetetrahydrofolate <=> L-Serine + Tetrahydrofolate | cytosol | 2.1.2.1 | - | -
L-Serine hydro-lyase (adding indoleglycerol-phosphate) | L-Serine + Indoleglycerol phosphate => H2O + L-Tryptophan + Glyceraldehyde3-phosphate | cytosol | 4.2.1.20 | - | -
CDPdiacylglycerol:L-serine 3-O-phosphatidyltransferase | L-Serine + CDP-diacylglycerol => CMP + H+ + ps_BS | cytosol | 2.7.8.8 | - | -
Sarcosine:oxygen oxidoreductase (demethylating) | H2O + O2 + Sarcosine => H2O2 + Glycine + Formaldehyde | cytosol | 1.5.3.1 | - | -
Glycine:2-oxoglutarate aminotransferase | 2-Oxoglutarate + Glycine <=> L-Glutamate + Glyoxalate | cytosol | 2.6.1.4 | - | -
3-Phosphoserine:2-oxoglutarate aminotransferase | 2-Oxoglutarate + phosphoserine <=> L-Glutamate + 3-Phosphonooxypyruvate | cytosol | 2.6.1.52 | - | -
L-2,4-diaminobutyrate:2-oxoglutarate 4-aminotransferase | L-Glutamate + L-Aspartate4-semialdehyde <=> 2-Oxoglutarate + L-2,4-Diaminobutyrate | cytosol | 2.6.1.76 | - | -
L-2,4-diaminobutanoate carboxy-lyase | H+ + L-2,4-Diaminobutyrate => CO2 + 1,3-Propanediamine | cytosol | 4.1.1.86 | - | -
3-Phospho-D-glycerate:NAD+ 2-oxidoreductase | NADH + H+ + 3-Phosphonooxypyruvate => NAD + 3-Phosphoglycerate | cytosol | 1.1.1.95 | - | -
glycine:lipoylprotein oxidoreductase (decarboxylating and | Glycine + H+ + Lipoylprotein => CO2 + S-Aminomethyldihydrolipoylprotein | cytosol | 1.4.4.2 | - | -
L-Cystathionine Lysteine-lyase (deaminating) | H2O + Cystathionine <=> NH3 + L-Cysteine + 2-Oxobutyrate | cytosol | 4.4.1.1 | - | -
ATP:L-homoserine O-phosphotransferase | ATP + L-Homoserine => ADP + O-Phospho-L-homoserine | cytosol | 2.7.1.39 | - | -
O-Phospho-L-homoserine phospho-lyase (adding water) | H2O + O-Phospho-L-homoserine => Phosphate + H+ + L-Threonine | cytosol | 4.2.3.1, 4.2.99.2 | - | -
L-threonine ammonia-lyase | L-Threonine => NH3 + 2-Oxobutyrate | cytosol | 4.3.1.19 | - | -

Subsystem: Glycine, serine and threonine metabolism